gibberellin biosynthesis III (early C-13 hydroxylation)

Organism: Solanum lycopersicum
Source: LycoCyc Gramene table (computationally predicted pathway/genome database)

Identifier: PWY-5035
Pathway class: Gibberellin biosynthesis
Linked pathways: gibberellin A12 -> GA12 biosynthesis
Evidence in the reference record: experimental

Summary (from the reference record of this pathway):
General Information: At the time of this review, 136 fully characterized gibberellins (starting with GA1 [PMID 5638147]) have been identified in more than a hundred vascular plant species, seven bacteria and seven fungi [PMID 11986764]. Of these gibberellins only a few have biological activity. Many of the GAs identified early in the history of the discovery of these hormones are the ones which possess the highest biological activity. These include GA1, GA3, GA4, GA5, GA6 and GA7. GA1 is the most active GA for stem elongation in Zea mays and Pisum sativum, while GA4 is the most active GA in Cucurbitaceae and in Arabidopsis thaliana. GA3 (gibberellic acid), on the other hand, has been identified in more than 40 plants and is the major GA in the fungus Gibberella fujikuroi. GA3 is used commercially to promote seed germination, stem elongation and fruit growth. In Lolium, GA5 and GA6 have been shown to enhance flowering, whilst GA1 and GA4 enhanced stem elongation [PMID 12475622]. Gibberellins are diterpenes which, in higher plants, are synthesized in the plastids from glyceraldehyde-3-phosphate and pyruvate via the isopentenyl diphosphate (IPP). They all have either 19 or 20 carbon units grouped into either four or five ring systems (see C20 skeleton and C19 skeleton, respectively). The fifth ring is a lactone ring. GAs containing a tetracyclic ent-gibberellane structure (C20 skeleton) are called C20-GAs, whereas GAs containing a pentacyclic 20-nor-ent-gibberellane structure (C19 skeleton) are called C19-GAs. C20-GAs do not usually have biological activity but can be metabolized to active C19-GAs (note that not all C19-GAs are bioactive). Gibberellins are believed to be synthesized in young tissues of the shoot and also the developing seed. It is uncertain whether young root tissues also produce gibberellins. There is also some evidence that leaves may be the source of some biosynthesis.Active gibberellins show many physiological effects, each depending on the type of gibberellin present as well as the species of plant. Some of the physiological processes stimulated by gibberellins are: i) stimulation of stem elongation by stimulating cell division and elongation, ii) stimulation of bolting/flowering in response to long days, iii) interruption of seed dormancy in plants requiring stratification or light to induce germination, iv) stimulation of enzyme production (α-amylases) in germinating cereal grains for mobilization of seed reserves, v) induction of maleness in dioecious flowers (sex expression), vi) parthenocarpic (seedless) fruit development, and vii) delay of senescence in leaves and citrus fruits. Certain commercial chemicals which are used to stunt growth do so in part because they block the synthesis of gibberellins. Some of these chemicals are phosphon D, amo-1618, cycocel, ancymidol and paclobutrazol (more inhibitors of GA biosynthesis can be found in ). During active growth, the plant will maintain gibberellin homeostasis by metabolizing most gibberellins by rapid hydroxylation to inactive conjugates. Active gibberellin A3 is degraded much slower which helps to explain the symptoms observed in the disease bakanae caused by the rice pathogen Gibberella fujikuroi. This pathogen produces large amounts of GA3 which it secretes. Inactive conjugates might be stored or translocated via the phloem and xylem before their release (activation) at the proper time and in the proper tissue. This Pathway: GA12, the first true gibberellin is synthesized in plastids (see GA12 biosynthesis). It is then further oxidized in the cytosol to a wide range of gibberellins. Depending on the sequence of hydroxylation at the 3β- and 13-positions, parallel pathways branch from GA12 to the C19-GAs, the number and prevalence of these branch pathways varying from species to species. The presence of the early 13-hydroxylation branch pathway, a pathway originating from GA12 via GA53 and leading to the hydroxylated C19 GA1 has been demonstrated in many species including maize, rice, pea and Arabidopsis thaliana [PMID 10557253, 11117879, 9154988, 7630935]. Enzymes: The reactions of this pathway are catalyzed by 2-oxoglutarate-dependent dioxygenases. The first step of this pathway is performed by a gibberellin 13-hydroxylase which to date has not been identified in any of the plant species studied. This elusive enzyme allows for the conversion of GA12 to GA53. The following enzyme of this pathway, gibberellin 20-oxidase, catalyzes the removal of C-20, thereby forming the C19-skeleton in GA20. This enzyme performs the sequential oxidation of C-20 to the alcohol and aldehyde, followed by the removal of the C atom through formation of the 4, 10-lactone ring. The alcohol intermediate (GA44) must be in its open lactone form (free alcohol) to be catalyzed by the enzyme. It is however extracted from plants in its closed δ-lactone form (GIBBERELLIN-44) which is no longer oxidized by GA20-oxidases. Although it is not certain whether this form occurs naturally in planta or is an artifact of the extraction procedure, it is interesting to note that spinach cell-free extracts contain an enzyme able to catalyze the conversion of the δ-lactone form to its free alcohol form. Additional oxidation reactions leading to the formation of growth-active GAs such as GA1 are performed by gibberellin 3-oxidases which, depending on the species, are varyingly regiospecific.

Reaction steps:
1. gibberellin A12 + a reduced [NADPH-hemoprotein reductase] + dioxygen => gibberellin A53 + an oxidized [NADPH-hemoprotein reductase] + H2O (EC 1.14.14; RXN1F-143)
   no enzyme is linked to this step in the database
2. gibberellin A53 + 2-oxoglutarate + dioxygen => gibberellin44 (open lactone form) + CO2 + succinate (EC 1.14.11; RXN1F-167)
   no enzyme is linked to this step in the database
3. gibberellin44 (open lactone form) + 2-oxoglutarate + dioxygen => H2O + gibberellin A19 + succinate + CO2 (EC 1.14.11.12; RXN1F-168)
   enzyme: gibberellin 20-oxidase, encoded by SGN-U595230, SGN-U583049, SGN-U583048, SGN-U568016, SGN-U581955
4. gibberellin A19 + 2-oxoglutarate + dioxygen => H+ + gibberellin A20 + 2 CO2 + succinate (EC 1.14.11; RXN1F-169)
   no enzyme is linked to this step in the database
5. gibberellin A20 + 2-oxoglutarate + dioxygen => gibberellin A1 + succinate + CO2 (EC 1.14.11.15; RXN1F-170)
   enzyme: gibberellin 3-oxidase, encoded by SGN-U574952, SGN-U574683, SGN-U584326
   enzyme: Gibberellin 3-beta-dioxygenase 1, encoded by SGN-U565164
6. gibberellin A19 + 2-oxoglutarate + dioxygen => H+ + gibberellin A17 + succinate + CO2 (EC 1.14.11; RXN1F-101)
   no enzyme is linked to this step in the database
   follows step 3
7. H+ + gibberellin44 (open lactone form) + 2-oxoglutarate + dioxygen => gibberellin A38 + succinate + CO2 + H2O (EC 1.14.11; RXN-6524)
   no enzyme is linked to this step in the database
   follows step 2

Genes (9): SGN-U595230, SGN-U583049, SGN-U583048, SGN-U568016, SGN-U581955, SGN-U574952, SGN-U565164, SGN-U574683, SGN-U584326
